# Phytohormone action > jasmonic acid > perception and signal transduction > receptor complex > component COI

Organism: Setaria italica
Source: MapMan bin assignment (PLAZA 5.0)

Genes assigned to this bin (3):
- Seita.9G457300
- Seita.3G222800
- Seita.5G385200

Identifier: 11.7.2.1.1
Parent bin: Phytohormone action > jasmonic acid > perception and signal transduction > receptor complex
